Type IV secretion system in Acidilutibacter cellobiosedens JN-28

Genome GCF_004103715.1 (Tissierellia); 2 of 18 orthologous groups present.

- VirB4, Type IV secretion system ATPase VirB4 (COG3451): EQM13_RS00390 (WP_128751609.1, 609 aa), EQM13_RS01170 (WP_128751689.1, 816 aa), EQM13_RS04875 (WP_320054944.1, 754 aa)
- VirD4, Type IV secretion/DNA transfer system ATPase VirD4/TraG/TraD (COG3505): EQM13_RS00445 (WP_206172760.1, 601 aa), EQM13_RS01135 (WP_128751684.1, 595 aa), EQM13_RS04855 (WP_128752090.1, 591 aa)
Not found in this genome: VirB1 (COG6031), VirB2 (COG3838), VirB3 (COG3702), VirB5 (COG6032), VirB6 (COG3704), VirB7 (COG6033), VirB8 (COG3736), VirB9 (COG3504), VirB10 (COG2948), VirB11 (COG0630), VirD2 (COG3843), VirJ (COG3946), TraF (COG4959), TrbD (COG5268), TrbF (COG3701), TrbL (COG3846)
